Ligand: IL6
Organism: Canis lupus familiaris
Protein name: Interleukin-6

Receptors in cell-cell communication lists:
- CD5: listed by ConnectomeDB2025; inferred from the human pair; PMID 27096320
- IL6R: listed by ConnectomeDB2025; inferred from the human pair; PMID 12829785, 14557255, 3136546
- IL6ST: listed by ConnectomeDB2025; inferred from the human pair; PMID 9694899